L-leucine biosynthesis in Cryobacterium lyxosi

Class: Amino-acid biosynthesis. Proteins placed by automatic annotation (unreviewed entries).

Sub-pathway: L-leucine from 3-methyl-2-oxobutanoate
Step 1 of 4: 2-isopropylmalate synthase (EC 2.3.3.13). Genes: leuA (E3T27_14210, A0A4R8ZDG1)
  3-methyl-2-oxobutanoate + acetyl-CoA + H2O = (2S)-2-isopropylmalate + CoA + H(+) [RHEA:21524]
Step 2 of 4: 3-isopropylmalate dehydratase (EC 4.2.1.33). Genes: leuC (E3T27_15040, A0A4R8ZB45), leuD (E3T27_15045, A0A4R8ZCE7)
  (2R,3S)-3-isopropylmalate = (2S)-2-isopropylmalate [RHEA:32287]
Step 3 of 4: 3-isopropylmalate dehydrogenase (EC 1.1.1.85). Genes: leuB (E3T27_06135, A0A4R8ZGJ5)
  (2R,3S)-3-isopropylmalate + NAD(+) = 4-methyl-2-oxopentanoate + CO2 + NADH [RHEA:32271]
Step 4 of 4: branched-chain-amino-acid transaminase (EC 2.6.1.42). Genes: E3T27_06140 (A0A4R8ZGQ1)
  L-valine + 2-oxoglutarate = 3-methyl-2-oxobutanoate + L-glutamate [RHEA:24813]
  L-leucine + 2-oxoglutarate = 4-methyl-2-oxopentanoate + L-glutamate [RHEA:18321]
  L-isoleucine + 2-oxoglutarate = (S)-3-methyl-2-oxopentanoate + L-glutamate [RHEA:24801]
